D-gluconate degradation in Penicillium subrubescens

Class: Carbohydrate acid metabolism. Proteins placed by automatic annotation (unreviewed entries).

Member: gluconokinase (EC 2.7.1.12). Genes: PENSUB_1526 (A0A1Q5UJZ1), PENSUB_840 (A0A1Q5UMG8)
  D-gluconate + ATP = 6-phospho-D-gluconate + ADP + H(+) [RHEA:19433]
